Pathway: Alanine, aspartate and glutamate metabolism - Pseudomonas canadensis
KEGG pathway pcaa00250
Organism: Pseudomonas canadensis (Prokaryotes > Bacteria > other Gammaproteobacteria > Pseudomonas)
Derived from the reference map by orthology, which does not show that the pathway is active here.
Class: Metabolism > Amino acid metabolism

[GABA (gamma-Aminobutyrate) shunt (module M00027, partly present)]
1. L-Glutamate => 4-Aminobutanoate. Reaction R00261. No gene is listed for this step.
2. 4-Aminobutanoate <=> Succinate semialdehyde. 4-Aminobutanoate + 2-Oxoglutarate <=> Succinate semialdehyde + L-Glutamate (R01648, EC 2.6.1.19). Catalysed by 4-aminobutyrate aminotransferase / (S)-3-amino-2-methylpropionate transaminase / 5-aminovalerate transaminase: gabT (V6L78_22530), V6L78_28985; 5-aminovalerate/4-aminobutyrate aminotransferase: gabT (V6L78_02445).
3. Succinate semialdehyde => Succinate. Succinate semialdehyde + NAD+ + H2O <=> Succinate + NADH + H+ (R00713, EC 1.2.1.16, 1.2.1.24). Catalysed by succinate-semialdehyde dehydrogenase / glutarate-semialdehyde dehydrogenase: gabD (V6L78_02450), V6L78_20065; succinate-semialdehyde dehydrogenase: V6L78_13815. Alternatively: Succinate semialdehyde + NADP+ + H2O <=> Succinate + NADPH + H+ (R00714, EC 1.2.1.16, 1.2.1.79). Catalysed by succinate-semialdehyde dehydrogenase / glutarate-semialdehyde dehydrogenase: gabD, V6L78_20065; succinate-semialdehyde dehydrogenase: V6L78_13815.

[Further reactions]
* L-Glutamate <=> Ammonia + 2-Oxoglutarate. L-Glutamate + NAD+ + H2O <=> 2-Oxoglutarate + Ammonia + NADH + H+ (R00243, EC 1.4.1.2). Catalysed by glutamate dehydrogenase: V6L78_17350.
* L-Glutamate <=> Ammonia + 2-Oxoglutarate. L-Glutamate + NADP+ + H2O <=> 2-Oxoglutarate + Ammonia + NADPH + H+ (R00248, EC 1.4.1.13, 1.4.1.4). Catalysed by glutamate dehydrogenase (NADP+): gdhA (V6L78_07630); glutamate synthase (NADPH) large chain: gltB (V6L78_01295); glutamate synthase (NADPH) small chain: V6L78_01290.
* L-Glutamine + 2-Oxoglutarate => L-Glutamate. 2 L-Glutamate + NADP+ <=> L-Glutamine + 2-Oxoglutarate + NADPH + H+ (R00114, EC 1.4.1.13). Catalysed by glutamate synthase (NADPH) large chain: gltB; glutamate synthase (NADPH) small chain: V6L78_01290.
* L-Glutamate => L-Glutamine. ATP + L-Glutamate + Ammonia <=> ADP + Orthophosphate + L-Glutamine (R00253, EC 6.3.1.2). Catalysed by glutamine synthetase: glnA (V6L78_01635), V6L78_04765, V6L78_04775, V6L78_21760, V6L78_23185, V6L78_26470.
* L-Glutamine => Ammonia + L-Glutamate. L-Glutamine + H2O <=> L-Glutamate + Ammonia (R00256, EC 3.5.1.2, 3.5.1.38, 6.3.5.5). Catalysed by glutaminase: glsB (V6L78_16905); carbamoyl-phosphate synthase large subunit: carB (V6L78_08175); carbamoyl-phosphate synthase small subunit: carA (V6L78_08170); glutamin-(asparagin-)ase: V6L78_14115.
* L-Glutamine => Carbamoyl phosphate. 2 ATP + L-Glutamine + HCO3- + H2O <=> 2 ADP + Orthophosphate + L-Glutamate + Carbamoyl phosphate (R00575, EC 6.3.5.5). Catalysed by carbamoyl-phosphate synthase large subunit: carB; carbamoyl-phosphate synthase small subunit: carA.
* 2-Oxoglutaramate => 2-Oxoglutarate. 2-Oxoglutaramate + H2O <=> 2-Oxoglutarate + Ammonia (R00269, EC 3.5.1.3). Catalysed by omega-amidase: V6L78_09190.
* L-Glutamine => D-Glucosamine 6-phosphate. L-Glutamine + D-Fructose 6-phosphate <=> L-Glutamate + D-Glucosamine 6-phosphate (R00768, EC 2.6.1.16). Catalysed by glutamine---fructose-6-phosphate transaminase (isomerizing): glmS (V6L78_03400), V6L78_09305.
* L-Glutamine => 5-Phosphoribosylamine. 5-Phosphoribosylamine + Diphosphate + L-Glutamate <=> L-Glutamine + 5-Phospho-alpha-D-ribose 1-diphosphate + H2O (R01072, EC 2.4.2.14). Catalysed by amidophosphoribosyltransferase: purF (V6L78_13980).
* (S)-1-Pyrroline-5-carboxylate <=> L-Glutamate. (S)-1-Pyrroline-5-carboxylate + NAD+ + 2 H2O <=> L-Glutamate + NADH + H+ (R00707, EC 1.2.1.88). Catalysed by RHH-type transcriptional regulator, proline utilization regulon repressor / proline dehydrogenase / delta 1-pyrroline-5-carboxylate dehydrogenase: putA (V6L78_01105).
* (S)-1-Pyrroline-5-carboxylate <=> L-Glutamate. (S)-1-Pyrroline-5-carboxylate + NADP+ + 2 H2O <=> L-Glutamate + NADPH + H+ (R00708, EC 1.2.1.88). Catalysed by RHH-type transcriptional regulator, proline utilization regulon repressor / proline dehydrogenase / delta 1-pyrroline-5-carboxylate dehydrogenase: putA.
* L-Alanine <=> Pyruvate. L-Alanine + 2-Oxoglutarate <=> Pyruvate + L-Glutamate (R00258, EC 2.6.1.2). Catalysed by alanine-synthesizing transaminase: V6L78_25440.
* 2-Oxosuccinamate => Oxaloacetate. 2-Oxosuccinamate + H2O <=> Oxaloacetate + Ammonia (R00348, EC 3.5.1.3). Catalysed by omega-amidase: V6L78_09190.
* L-Aspartate <=> Oxaloacetate. L-Aspartate + 2-Oxoglutarate <=> Oxaloacetate + L-Glutamate (R00355, EC 2.6.1.1). Catalysed by aspartate aminotransferase: V6L78_20195, V6L78_23390; aspartate aminotransferase: V6L78_12255.
* L-Aspartate => Oxaloacetate. L-Aspartate + H2O + Oxygen <=> Oxaloacetate + Ammonia + Hydrogen peroxide (R00357, EC 1.4.3.16). Catalysed by L-aspartate oxidase: nadB (V6L78_27110).
* L-Asparagine => L-Aspartate. L-Asparagine + H2O <=> L-Aspartate + Ammonia (R00485, EC 3.5.1.1, 3.5.1.38). Catalysed by L-asparaginase: V6L78_03715; glutamin-(asparagin-)ase: V6L78_14115.
* L-Aspartate => Fumarate. L-Aspartate <=> Fumarate + Ammonia (R00490, EC 4.3.1.1). Catalysed by aspartate ammonia-lyase: aspA (V6L78_03725).
* L-Aspartate <=> D-Aspartate (R00491, EC 5.1.1.13). Catalysed by aspartate racemase: V6L78_13415.
* L-Aspartate <=> L-Asparagine. ATP + L-Aspartate + L-Glutamine + H2O <=> AMP + Diphosphate + L-Asparagine + L-Glutamate (R00578, EC 6.3.5.4). Catalysed by asparagine synthase (glutamine-hydrolysing): V6L78_12970, asnB (V6L78_22090).
* L-Aspartate => N6-(1,2-Dicarboxyethyl)-AMP. GTP + IMP + L-Aspartate <=> GDP + Orthophosphate + N6-(1,2-Dicarboxyethyl)-AMP (R01135, EC 6.3.4.4). Catalysed by adenylosuccinate synthase: V6L78_00760.
* N6-(1,2-Dicarboxyethyl)-AMP => Fumarate. N6-(1,2-Dicarboxyethyl)-AMP <=> Fumarate + AMP (R01083, EC 4.3.2.2). Catalysed by adenylosuccinate lyase: purB (V6L78_15880).
* L-Aspartate => N-Carbamoyl-L-aspartate. Carbamoyl phosphate + L-Aspartate <=> Orthophosphate + N-Carbamoyl-L-aspartate (R01397, EC 2.1.3.2). Catalysed by aspartate carbamoyltransferase catalytic subunit: V6L78_05225.
* L-Aspartate => N-(L-Arginino)succinate. ATP + L-Citrulline + L-Aspartate <=> AMP + Diphosphate + N-(L-Arginino)succinate (R01954, EC 6.3.4.5). Catalysed by argininosuccinate synthase: V6L78_28845.
* N-(L-Arginino)succinate => Fumarate. N-(L-Arginino)succinate <=> Fumarate + L-Arginine (R01086, EC 4.3.2.1). Catalysed by argininosuccinate lyase: argH (V6L78_04345), argH (V6L78_10630).
